Neuroactive ligand-receptor interaction - Diachasma alloeum
KEGG pathway dam04080
Organism: Diachasma alloeum (Eukaryotes > Animals > Insects > Hymenoptera)
Genes are placed on KEGG's reference pathway by orthology. The organism may not use every step.
Class: Environmental Information Processing > Signaling molecules and interaction

Interactions and regulation (reference wiring, genes placed by orthology):
- Acetylcholine activates mAChR-A/mAChR-B.
- L-Adrenaline/L-Noradrenaline activates 107040472 [ADRB1].
- Dopamine activates Dop1/Dop1R2/107043064 [DRD2].
- 107040709 [AVP] activates 107044769 [AVPR2].
- Calcitonin activates Dh31-R.
- 107040318 [LYPD6B] activates 107036256 [CHRNA5]/107036278 [CHRNB1].
- N-Acetylaspartylglutamate activates Nmdar1/Nmdar2/107040230 [GRIN3A].
- 4-Aminobutanoate activates Lcch3/Rdl/107043879 [GABRA].
- Acetylcholine activates 107036256 [CHRNA5]/107036278 [CHRNB1].
- Serotonin activates 5-HT1/5-HT2B/5-HT7.
- L-Glutamate activates Ir102 group (Ir102, GluRIB, Ir117, Ir109, Ir101, Ir122, Ir121, Nmdar1, Nmdar2, 107040298 [GRID1], 107040230 [GRIN3A]).
- L-Aspartate activates Ir102 group.
- L-Cysteate activates Ir102 group.
- L-Homocysteic acid activates Ir102 group.
- Porphyrin activates Tspo.
- L-Glutamate/L-Aspartate/L-Cysteate activates 107042600 [GRM1]/107043133 [GRM7]/107040564 [GRM7].
- Adenosine activates 107040860 [ADORA2A].
- 4-Aminobutanoate activates GABA-B-R2/GABA-B-R3/GABA-B-R1.
- Progesterone activates MSBP.
- Progesterone activates MSBP.

Genes:
- mAChR-A (107035934): muscarinic acetylcholine receptor DM1 isoform X1 [K04131]
- mAChR-B (107048824): serine-rich adhesin for platelets isoform X1 [K04131]
- 107040472: melatonin receptor type 1A [K04141]
- Dop1 (107047893): dopamine receptor 1 isoform X1 [K04144]
- 107043064: dopamine D2-like receptor [K04145]
- Dop1R2 (107037273): dopamine receptor 2 isoform X1 [K04148]
- 5-HT1 (107039064): 5-hydroxytryptamine receptor 2A isoform X1 [K04153]
- 5-HT2B (107036839): muscarinic acetylcholine receptor gar-2 [K04157]
- 5-HT7 (107042964): 5-hydroxytryptamine receptor 1 isoform X1 [K04163]
- 107042143: neuropeptides capa receptor [K05052]
- 107043524: neuropeptides capa receptor [K05052]
- 107040717: pyrokinin-1 receptor [K05052]
- 107041188: pyrokinin-1 receptor-like [K05052]
- 107038700: neuropeptide SIFamide receptor [K08375]
- CCAP-R (107035741): cardioacceleratory peptide receptor [K08376]
- 107046105: probable G-protein coupled receptor B0563.6 [K04211]
- 107040955: QRFP-like peptide receptor isoform X1 [K08378]
- 107035833: orexin receptor type 2 isoform X2 [K04239]
- 107036472: tachykinin-like peptides receptor 99D isoform X1 [K04224]
- 107040798: tachykinin-like peptides receptor 86C [K04224]
- 107040709: neurophysin 1 [K05242]
- 107044769: isotocin receptor [K04228]
- 107037392: chymotrypsin-2 [K01312; EC 3.4.21.4]
- 107048747: trypsin epsilon [K01312; EC 3.4.21.4]
- 107040590: trypsin 3A1 isoform X1 [K01312; EC 3.4.21.4]
- 107040860: adenosine receptor A2b [K04266]
- AkhR (107048077): gonadotropin-releasing hormone receptor isoform X1 [K04280]
- Crzr (107045864): gonadotropin-releasing hormone receptor [K04280]
- Dh31-R (107038582): calcitonin gene-related peptide type 1 receptor isoform X2 [K04577]
- Dh44-R1 (107039721): diuretic hormone receptor [K04578]
- 107035705: parathyroid hormone/parathyroid hormone-related peptide receptor [K04585]
- 107042129: parathyroid hormone 2 receptor [K04588]
- 107042600: metabotropic glutamate receptor 1 isoform X1 [K04603]
- 107043133: metabotropic glutamate receptor 2 [K04609]
- 107040564: metabotropic glutamate receptor 6 isoform X1 [K04609]
- GABA-B-R2 (107043934): gamma-aminobutyric acid type B receptor subunit 2 [K04615]
- GABA-B-R3 (107038613): gamma-aminobutyric acid type B receptor subunit 2 isoform X1 [K04615]
- GABA-B-R1 (107039034): gamma-aminobutyric acid type B receptor subunit 1 isoform X1 [K04615]
- Nmdar1 (107041193): glutamate [NMDA] receptor subunit 1 isoform X1 [K05208]
- Nmdar2 (107048902): glutamate receptor ionotropic, NMDA 2B [K05210]
- 107040230: uncharacterized protein LOC107040230 [K05213]
- 107043879: gamma-aminobutyric acid receptor alpha-like [K05175]
- Lcch3 (107043876): gamma-aminobutyric acid receptor subunit beta-like [K05181]
- Rdl (107046645): gamma-aminobutyric acid receptor subunit beta [K05181]
- 107040318: ly6/PLAUR domain-containing protein 6B [K25368]
- 107036256: uncharacterized protein LOC107036256 [K04807]
- 107036278: acetylcholine receptor subunit beta [K04812]
- Ir102 (114841211): probable glutamate receptor [K05197]
- GluRIB (107047660): glutamate receptor 1 isoform X1 [K05199]
- Ir117 (107037147): glutamate receptor [K05199]
- Ir109 (107037629): glutamate receptor 3 isoform X1 [K05199]
- Ir101 (114841213): glutamate receptor ionotropic, kainate 1-like [K05205]
- Ir122 (107036322): glutamate receptor ionotropic, delta-2 [K05206]
- 107040298: uncharacterized protein LOC107040298 [K05206]
- Ir121 (107040710): glutamate receptor 1 [K05207]
- Tspo (107039770): translocator protein [K05770]
- MSBP (107041660): membrane-associated progesterone receptor component 1 [K17278]
